Organism: Thauera propionica. Proteins placed by automatic annotation (unreviewed entries).

Member: apolipoprotein N-acyltransferase (EC 2.3.1.269). Genes: lnt (CGK74_02085, A0A235F1D8)
  N-terminal S-1,2-diacyl-sn-glyceryl-L-cysteinyl-[lipoprotein] + a glycerophospholipid = N-acyl-S-1,2-diacyl-sn-glyceryl-L-cysteinyl-[lipoprotein] + a 2-acyl-sn-glycero-3-phospholipid + H(+) [RHEA:48228]

Pathway: lipoprotein biosynthesis (N-acyl transfer) (protein modification) in Thauera propionica.
